A KEGG organism pathway
Organism: Methylomonas sp. LW13 (Prokaryotes > Bacteria > other Gammaproteobacteria > Methylomonas)
Derived from the reference map by orthology, which does not show that the pathway is active here.

## Genes
  U737_07230: DNA mismatch repair protein MutS [K03555]
  mutS (U737_13435): DNA mismatch repair protein MutS [K03555]
  mutL (U737_07845): DNA mismatch repair endonuclease MutL [K03572]
  U737_07380: DNA helicase II [K03657; EC 5.6.2.4]
  U737_11765: exodeoxyribonuclease I [K01141; EC 3.1.11.1]
  U737_13960: exodeoxyribonuclease VII large subunit [K03601; EC 3.1.11.6]
  U737_05090: exodeoxyribonuclease VII small subunit [K03602; EC 3.1.11.6]
  recJ (U737_14610): single-stranded-DNA-specific exonuclease RecJ [K07462; EC 3.1.-.-]
  ssb (U737_03295): single-stranded DNA-binding protein [K03111]
  ssb (U737_06380): single-stranded DNA-binding protein [K03111]
  ssb (U737_13240): single-stranded DNA-binding protein [K03111]
  ssb (U737_13685): single-stranded DNA-binding protein [K03111]
  ssb (U737_15255): single-stranded DNA-binding protein [K03111]
  U737_15535: DNA polymerase III subunit alpha [K02337; EC 2.7.7.7]
  U737_00010: DNA polymerase III subunit beta [K02338; EC 2.7.7.7]
  U737_21175: DNA polymerase III subunit gamma/tau [K02343; EC 2.7.7.7]
  U737_06990: DNA polymerase III subunit delta [K02340; EC 2.7.7.7]
  U737_04990: DNA polymerase III subunit delta' [K02341; EC 2.7.7.7]
  U737_03940: ethanolamine utilization protein [K02342; EC 2.7.7.7]
  U737_11510: DNA polymerase III subunit epsilon [K02342; EC 2.7.7.7]
  U737_22915: DNA polymerase III subunit chi [K02339; EC 2.7.7.7]
  U737_08400: DNA ligase [K01972; EC 6.5.1.2]

The pathway described above: Mismatch repair - Methylomonas sp. LW13
KEGG pathway metl03430
Class: Genetic Information Processing > Replication and repair
